L-kynurenine degradation in Sphingomonas alpina

Class: Amino-acid degradation. Proteins placed by automatic annotation (unreviewed entries).

Sub-pathway: L-alanine and anthranilate from L-kynurenine
Step 1 of 1: kynureninase (EC 3.7.1.3). Genes: kynU (H3Z74_17255, A0A7H0LQY0)
  L-kynurenine + H2O = anthranilate + L-alanine + H(+) [RHEA:16813]
  3-hydroxy-L-kynurenine + H2O = 3-hydroxyanthranilate + L-alanine + H(+) [RHEA:25143]
